NAD(+) biosynthesis in Thiothrix caldifontis

Class: Cofactor biosynthesis. Proteins placed by automatic annotation (unreviewed entries).

Sub-pathway: iminoaspartate from L-aspartate (oxidase route)
Step 1 of 1: L-aspartate oxidase (EC 1.4.3.16). Genes: SAMN05660964_01992 (A0A1H4CLC6)
  L-aspartate + O2 = iminosuccinate + H2O2 [RHEA:25876]

Sub-pathway: quinolinate from iminoaspartate
Step 1 of 1: quinolinate synthase (EC 2.5.1.72). Genes: SAMN05660964_02836 (A0A1H4F6L8)
  iminosuccinate + dihydroxyacetone phosphate = quinolinate + phosphate + 2 H2O + H(+) [RHEA:25888]

Sub-pathway: nicotinate D-ribonucleotide from quinolinate
Step 1 of 1: nicotinate-nucleotide diphosphorylase (carboxylating) (EC 2.4.2.19). Genes: SAMN05660964_00145 (A0A1H3VL15)
  nicotinate beta-D-ribonucleotide + CO2 + diphosphate = quinolinate + 5-phospho-alpha-D-ribose 1-diphosphate + 2 H(+) [RHEA:12733]

Sub-pathway: deamido-NAD(+) from nicotinate D-ribonucleotide
Step 1 of 1: nicotinate-nucleotide adenylyltransferase (EC 2.7.7.18). Genes: nadD (SAMN05660964_01421, A0A1H4AF09)
  nicotinate beta-D-ribonucleotide + ATP + H(+) = deamido-NAD(+) + diphosphate [RHEA:22860]

Sub-pathway: NAD(+) from deamido-NAD(+) (L-Gln route)
Step 1 of 1: NAD(+) synthase (glutamine-hydrolyzing) (EC 6.3.5.1). Genes: nadE (SAMN05660964_01653, A0A1H4BGB6)
  deamido-NAD(+) + L-glutamine + ATP + H2O = L-glutamate + AMP + diphosphate + NAD(+) + H(+) [RHEA:24384]
